Synthesis of DNA

Organism: Marchantia polymorpha
Source: Plant Reactome R-MPO-9675868; GO: DNA replication (GO:0006260)

Inferred computationally, by protein orthology, from the curated rice pathway; names of forms and residue numbers follow that pathway's proteins.

Part of: S phase
Sub-pathways:
- DNA replication Initiation (followed by: DNA strand Elongation)
- DNA strand Elongation (followed by: Maturation)
- Maturation

Members (sub-pathways included) (28): Mp1g01100, Mp1g11310, Mp1g15320, Mp1g17650, Mp1g18580, Mp1g28120, Mp2g02600, Mp2g02690, Mp3g00130, Mp3g02380, Mp3g08120, Mp3g16750, Mp3g17020, Mp3g23230, Mp4g05690, Mp4g11520, Mp4g14930, Mp5g08780, Mp6g03190, Mp6g10670, Mp6g16440, Mp6g20220, Mp7g03960, Mp7g11060, Mp7g17480, Mp8g09750, Mp8g12390, Mp8g17270